L-arginine biosynthesis in Agitococcus lubricus

Class: Amino-acid biosynthesis. Proteins placed by automatic annotation (unreviewed entries).

Sub-pathway: N(2)-acetyl-L-ornithine from L-glutamate
Step 1 of 4: amino-acid N-acetyltransferase (EC 2.3.1.1). Genes: argA (C8N29_101232, A0A2T5J3I0)
  L-glutamate + acetyl-CoA = N-acetyl-L-glutamate + CoA + H(+) [RHEA:24292]
Step 1 of 4: amino-acid N-acetyltransferase (EC 2.3.1.1); glutamate N-acetyltransferase (EC 2.3.1.35). Genes: argJ (C8N29_105189, A0A2T5J0T0)
  L-glutamate + acetyl-CoA = N-acetyl-L-glutamate + CoA + H(+) [RHEA:24292]
  N(2)-acetyl-L-ornithine + L-glutamate = N-acetyl-L-glutamate + L-ornithine [RHEA:15349]
Step 2 of 4: acetylglutamate kinase (EC 2.7.2.8). Genes: argB (C8N29_10842, A0A2T5IZ05)
  N-acetyl-L-glutamate + ATP = N-acetyl-L-glutamyl 5-phosphate + ADP [RHEA:14629]
Step 3 of 4: N-acetyl-gamma-glutamyl-phosphate reductase (EC 1.2.1.38). Genes: argC (C8N29_11245, A0A2T5IX19)
  N-acetyl-L-glutamate 5-semialdehyde + phosphate + NADP(+) = N-acetyl-L-glutamyl 5-phosphate + NADPH + H(+) [RHEA:21588]
Step 4 of 4: acetylornithine transaminase (EC 2.6.1.11). Genes: argD (C8N29_11370, A0A2T5IWL5)
  N(2)-acetyl-L-ornithine + 2-oxoglutarate = N-acetyl-L-glutamate 5-semialdehyde + L-glutamate [RHEA:18049]

Sub-pathway: carbamoyl phosphate from bicarbonate
Step 1 of 1: carbamoyl-phosphate synthase (glutamine-hydrolyzing) (EC 6.3.5.5). Genes: carA (C8N29_101173, A0A2T5J3C5)
  hydrogencarbonate + L-glutamine + 2 ATP + H2O = carbamoyl phosphate + L-glutamate + 2 ADP + phosphate + 2 H(+) [RHEA:18633]
  L-glutamine + H2O = L-glutamate + NH4(+) [RHEA:15889]
Step 1 of 1: carbamoyl-phosphate synthase (glutamine-hydrolyzing) (EC 6.3.5.5); carbamoyl-phosphate synthase (ammonia) (EC 6.3.4.16). Genes: carB (C8N29_101171, A0A2T5J3A2)
  hydrogencarbonate + L-glutamine + 2 ATP + H2O = carbamoyl phosphate + L-glutamate + 2 ADP + phosphate + 2 H(+) [RHEA:18633]
  hydrogencarbonate + NH4(+) + 2 ATP = carbamoyl phosphate + 2 ADP + phosphate + 2 H(+) [RHEA:18029]

Sub-pathway: L-arginine from L-ornithine and carbamoyl phosphate
Step 2 of 3: argininosuccinate synthase (EC 6.3.4.5). Genes: argG (C8N29_10730, A0A2T5IZ72)
  L-citrulline + L-aspartate + ATP = 2-(N(omega)-L-arginino)succinate + AMP + diphosphate + H(+) [RHEA:10932]
Step 3 of 3: argininosuccinate lyase (EC 4.3.2.1). Genes: argH (C8N29_101151, A0A2T5J378)
  2-(N(omega)-L-arginino)succinate = fumarate + L-arginine [RHEA:24020]
